L-leucine degradation in Aptenodytes patagonicus

Class: Amino-acid degradation. Proteins placed by automatic annotation (unreviewed entries).

Sub-pathway: (S)-3-hydroxy-3-methylglutaryl-CoA from 3-isovaleryl-CoA
Step 1 of 3: isovaleryl-CoA dehydrogenase (EC 1.3.8.4); short-chain acyl-CoA dehydrogenase (EC 1.3.8.1). Genes: IVD (FQA23_0008137, A0A8J4P8X4)
  3-methylbutanoyl-CoA + oxidized [electron-transfer flavoprotein] + H(+) = 3-methylbut-2-enoyl-CoA + reduced [electron-transfer flavoprotein] [RHEA:12276]
  butanoyl-CoA + oxidized [electron-transfer flavoprotein] + H(+) = (2E)-butenoyl-CoA + reduced [electron-transfer flavoprotein] [RHEA:24004]
  hexanoyl-CoA + oxidized [electron-transfer flavoprotein] + H(+) = (2E)-hexenoyl-CoA + reduced [electron-transfer flavoprotein] [RHEA:43464]
  pentanoyl-CoA + oxidized [electron-transfer flavoprotein] + H(+) = (2E)-pentenoyl-CoA + reduced [electron-transfer flavoprotein] [RHEA:43456]
Step 2 of 3: methylcrotonoyl-CoA carboxylase (EC 6.4.1.4). Genes: Mccc2_0 (FQA23_0008238, A0A8J4NT01), Mccc2_1 (FQA23_0014085, A0A8J4P844)
  3-methylbut-2-enoyl-CoA + hydrogencarbonate + ATP = 3-methyl-(2E)-glutaconyl-CoA + ADP + phosphate + H(+) [RHEA:13589]
